Organism: Pelomicrobium methylotrophicum. Proteins placed by automatic annotation (unreviewed entries).

Sub-pathway: UDP-alpha-D-glucuronate from UDP-alpha-D-glucose
Step 1 of 1: UDP-glucose 6-dehydrogenase (EC 1.1.1.22). Genes: FR698_06710 (A0A5C7EYQ6), FR698_02175 (A0A5C7F0Z5)
  UDP-alpha-D-glucose + 2 NAD(+) + H2O = UDP-alpha-D-glucuronate + 2 NADH + 3 H(+) [RHEA:23596]

Pathway: UDP-alpha-D-glucuronate biosynthesis (nucleotide-sugar biosynthesis) in Pelomicrobium methylotrophicum.
